1,6-anhydro-N-acetylmuramate degradation in Halovulum marinum

Class: Amino-sugar metabolism. Proteins placed by automatic annotation (unreviewed entries).

Member: anhydro-N-acetylmuramic acid kinase (EC 2.7.1.170). Genes: anmK (GE300_10150, A0A6L5Z1M2)
  1,6-anhydro-N-acetyl-beta-muramate + ATP + H2O = N-acetyl-D-muramate 6-phosphate + ADP + H(+) [RHEA:24952]
